Cysteine and methionine metabolism - Nasibacterium caprae ZY210820
KEGG pathway ncap00270
Organism: Nasibacterium caprae ZY210820
Genes are placed on KEGG's reference pathway by orthology. The organism may not use every step.
Only part of this genome's gene assignments is listed here.
Class: Metabolism > Amino acid metabolism

Reactions:
L-Methionine => S-Adenosyl-L-methionine. Orthophosphate + Diphosphate + S-Adenosyl-L-methionine <=> ATP + L-Methionine + H2O (R00177, EC 2.5.1.6). Catalysed by S-adenosylmethionine synthetase: metK (LU301_04785).
L-Cystathionine => L-Homocysteine. L-Cystathionine + H2O <=> L-Homocysteine + Ammonia + Pyruvate (R01286, EC 4.4.1.13). Catalysed by cysteine-S-conjugate beta-lyase: LU301_10285.
(S)-2-Aminobutanoate => gamma-L-Glutamyl-L-2-aminobutyrate. ATP + L-Glutamate + (S)-2-Aminobutanoate <=> ADP + Orthophosphate + gamma-L-Glutamyl-L-2-aminobutyrate (R10993, EC 6.3.2.2). Catalysed by glutamate---cysteine ligase: gshA (LU301_10835).
L-Cysteine <=> Pyruvate. L-Cysteine + H2O <=> Hydrogen sulfide + Pyruvate + Ammonia (R00782, EC 4.4.1.13). Catalysed by cysteine-S-conjugate beta-lyase: LU301_10285.
L-Cystine => Thiocysteine. L-Cystine + H2O <=> Pyruvate + Ammonia + Thiocysteine (R02408, EC 4.4.1.13). Catalysed by cysteine-S-conjugate beta-lyase: LU301_10285.
